Organism: Oryza brachyantha
Source: MapMan bin assignment (PLAZA 5.0)

Genes assigned to this bin (2):
- LOC102704015 (triosephosphate isomerase, cytosolic-like)
- LOC102715700 (triosephosphate isomerase, cytosolic)

MapMan bin: Carbohydrate metabolism > sucrose metabolism > biosynthesis > cytosolic triose-phosphate isomerase
Identifier: 3.1.2.1
Parent bin: Carbohydrate metabolism > sucrose metabolism > biosynthesis
